Organism: Flagellimonas oceani. Proteins placed by automatic annotation (unreviewed entries).

Sub-pathway: heme O from protoheme
Step 1 of 1: heme o synthase (EC 2.5.1.141). Genes: cyoE (GVT53_20785, A0A6G7J8Z8)
  heme b + (2E,6E)-farnesyl diphosphate + H2O = Fe(II)-heme o + diphosphate [RHEA:28070]

Pathway: heme O biosynthesis (porphyrin-containing compound metabolism) in Flagellimonas oceani.
